7,8-dihydroneopterin triphosphate biosynthesis in Volvox carteri f. nagariensis

Class: Cofactor biosynthesis. Proteins placed by automatic annotation (unreviewed entries).

Sub-pathway: 7,8-dihydroneopterin triphosphate from GTP
Step 1 of 1: GTP cyclohydrolase I (EC 3.5.4.16). Genes: VOLCADRAFT_62867 (D8U1U1)
  GTP + H2O = 7,8-dihydroneopterin 3'-triphosphate + formate + H(+) [RHEA:17473]
